Flagellar assembly - Proteiniphilum propionicum
KEGG pathway proj02040
Organism: Proteiniphilum propionicum (Prokaryotes > Bacteria > Bacteroidota > Proteiniphilum)
Genes are placed on KEGG's reference pathway by orthology. The organism may not use every step.
Only part of this genome's gene assignments is listed here.
Class: Cellular Processes > Cell motility

## Genes
rpoN (KDN43_13860): RNA polymerase sigma-54 factor [K03092]
